One subsystem of EMBL GEMs Acinetobacter equi 114, a genome-scale metabolic model of Acinetobacter equi 114: 13 reactions and 16 genes.
The model file names no subsystems; reactions are grouped by the subsystem or pathway that their identifiers have in BiGG, VMH, KEGG or MetaCyc, so a group may be only a fragment of its pathway.

1. Oxoglutarate dehydrogenase (dihydrolipoamide S-succinyltransferase), EC 2.3.1.61
   CoA + S Succinyldihydrolipoamide -> Succinyl-CoA + Dihydrolipoamide  (cytosol)
   Genes: WP_054580069.1

2. Succinyl-CoA synthetase (ADP-forming), EC 6.2.1.5
   ATP + CoA + Succinate <-> ADP + Phosphate + Succinyl-CoA  (cytosol)
   Genes: WP_054580066.1 and WP_054580067.1

3. Fumarase, EC 4.2.1.2
   Fumarate + H2O <-> L-Malate  (cytosol)
   Genes: WP_054580276.1 or WP_054582030.1

4. Malate dehydrogenase, EC 1.1.1.37
   L-Malate + NAD+ <-> H+ + NADH + Oxaloacetate  (cytosol)
   Genes: WP_054581029.1

5. Citrate synthase, EC 2.3.3.3
   Acetyl-CoA + H2O + Oxaloacetate -> Citrate + CoA + H+  (cytosol)
   Genes: WP_054580074.1

6. Aconitase, EC 4.2.1.3
   Citrate <-> Isocitrate  (cytosol)
   Genes: WP_054582228.1

7. Aconitase (half-reaction B, Isocitrate hydro-lyase), EC 4.2.1.3
   Cis-Aconitate + H2O <-> Isocitrate  (cytosol)
   Genes: WP_054582228.1

8. Isocitrate dehydrogenase (NADP), EC 1.1.1.42
   Isocitrate + NADP+ <-> 2-Oxoglutarate + CO2 + NADPH  (cytosol)
   Genes: WP_054582358.1

9. 2-Oxogluterate dehydrogenase, EC 2.3.1.61
   2-Oxoglutarate + CoA + NAD+ -> CO2 + NADH + Succinyl-CoA  (cytosol)
   Genes: WP_054580068.1 and WP_054580069.1 and WP_054582504.1

10. Aconitase (half-reaction A, Citrate hydro-lyase), EC 4.2.1.3
   Citrate <-> Cis-Aconitate + H2O  (cytosol)
   Genes: WP_054582228.1

11. Malate dehydrogenase (ubiquinone 8 as acceptor)
   L-Malate + Ubiquinone-8 -> Oxaloacetate + Ubiquinol-8  (cytosol)
   Genes: WP_054581856.1

12. Malate dehydrogenase (menaquinone 8 as acceptor)
   L-Malate + Menaquinone 8 -> Menaquinol 8 + Oxaloacetate  (cytosol)
   Genes: WP_054581856.1

13. Succinate dehydrogenase, EC 1.3.5.1
   FADH2 + Fumarate -> FAD + Succinate  (cytosol)
   Genes: WP_054580070.1 and WP_054580071.1 and WP_054580072.1 and WP_054580073.1

Genes: WP_054582228.1, WP_054580069.1, WP_054580068.1, WP_054582504.1, WP_054580074.1, WP_054580276.1, WP_054582030.1, WP_054582358.1, WP_054581029.1, WP_054581856.1, WP_054580070.1, WP_054580071.1, WP_054580072.1, WP_054580073.1, WP_054580066.1, WP_054580067.1

Subsystem: Citric Acid Cycle